# STAB2
Organism: Canis lupus familiaris

Ligands in cell-cell communication lists:
1. POSTN: listed by ConnectomeDB2025; inferred from the human pair; PMID 36325910
2. RELN: listed by ConnectomeDB2025; inferred from the human pair; PMID 36325910
3. TGFBI: listed by ConnectomeDB2025; inferred from the human pair; PMID 36325910
4. VWF (von Willebrand factor): listed by ConnectomeDB2025; inferred from the human pair; PMID 30124466